Pyruvate fermentation in Propionispora hippei DSM 15287

Class: Fermentation. Proteins placed by automatic annotation (unreviewed entries).

Sub-pathway: formate from pyruvate
Step 1 of 1: formate C-acetyltransferase (EC 2.3.1.54). Genes: SAMN02745170_02125 (A0A1M6HYE3)
  formate + acetyl-CoA = pyruvate + CoA [RHEA:11844]
